Glycerolipid metabolism - Vibrio lentus
KEGG pathway vle00561
Organism: Vibrio lentus (Prokaryotes > Bacteria > other Gammaproteobacteria > Vibrio)
Derived from the reference map by orthology, which does not show that the pathway is active here.
Class: Metabolism > Lipid metabolism

Acylglycerol degradation (module M00098, partly present)
1) Triacylglycerol => 1,2-Diacyl-sn-glycerol. Triacylglycerol + H2O <=> 1,2-Diacyl-sn-glycerol + Fatty acid (R02250, EC 3.1.1.3). Catalysed by triacylglycerol lipase: ISX51_16380.
2) 1,2-Diacyl-sn-glycerol => 1-Acylglycerol. 1,2-Diacyl-sn-glycerol + H2O <=> 1-Acylglycerol + Fatty acid (R02687, EC 3.1.1.3). Catalysed by triacylglycerol lipase: ISX51_16380.
3) 1-Acylglycerol => Glycerol. Reaction R01351. No gene is listed for this step.

Further reactions
  sn-Glycerol 3-phosphate => 1-Acyl-sn-glycerol 3-phosphate. sn-Glycerol 3-phosphate + Acyl-CoA <=> 1-Acyl-sn-glycerol 3-phosphate + CoA (R00851, EC 2.3.1.15). Catalysed by glycerol-3-phosphate O-acyltransferase: plsB (ISX51_03345).
  1-Acyl-sn-glycerol 3-phosphate => Phosphatidate. Phosphatidate + CoA <=> 1-Acyl-sn-glycerol 3-phosphate + Acyl-CoA (R02241, EC 2.3.1.51). Catalysed by 1-acyl-sn-glycerol-3-phosphate acyltransferase: ISX51_01990, ISX51_10175.
  Glycerol => sn-Glycerol 3-phosphate. ATP + Glycerol <=> ADP + sn-Glycerol 3-phosphate (R00847, EC 2.7.1.30). Catalysed by glycerol kinase: glpK (ISX51_22030).
  Acyl phosphate + sn-Glycerol 3-phosphate => 1-Acyl-sn-glycerol 3-phosphate. Acyl phosphate + sn-Glycerol 3-phosphate <=> 1-Acyl-sn-glycerol 3-phosphate + Orthophosphate (R12241, EC 2.3.1.275). Catalysed by acyl phosphate:glycerol-3-phosphate acyltransferase: plsY (ISX51_09070).
  1,2-Diacyl-sn-glycerol => Phosphatidate. ATP + 1,2-Diacyl-sn-glycerol <=> ADP + Phosphatidate (R02240, EC 2.7.1.107). Catalysed by diacylglycerol kinase (ATP): ISX51_03350.
  Digalactosyl-diacylglycerol => 1,2-Diacyl-3-beta-D-galactosyl-sn-glycerol. Digalactosyl-diacylglycerol + H2O <=> 1,2-Diacyl-3-beta-D-galactosyl-sn-glycerol + D-Galactose (R04470, EC 3.2.1.22). Catalysed by alpha-galactosidase: ISX51_22445; alpha-galactosidase: ISX51_04680, ISX51_06240.
  D-Glycerate => 2-Phospho-D-glycerate. D-Glycerate + ATP <=> 2-Phospho-D-glycerate + ADP (R08572, EC 2.7.1.165). Catalysed by glycerate 2-kinase: ISX51_18300, ISX51_21810; glycerate 2-kinase: ISX51_15870.
  Acyl-[acyl-carrier protein] => Acyl phosphate. Acyl-[acyl-carrier protein] + Orthophosphate <=> Acyl phosphate + Acyl-carrier protein (R12240, EC 2.3.1.274). Catalysed by phosphate acyltransferase: plsX (ISX51_06480).
